Organism: Saccharum spontaneum
Source: MapMan bin assignment (PLAZA 5.0)

Genes assigned to this bin (6):
Sspon.01G0038630-1B, Sspon.01G0038630-1P, Sspon.01G0038630-2C, Sspon.01G0038640-1B, Sspon.01G0038640-1P, Sspon.01G0038640-2C

MapMan bin: RNA processing > pre-mRNA splicing > spliceosome-associated non-snRNP MOS4-associated complex (MAC) > associated components > component MOS2
Identifier: 16.2.5.2.8
Parent bin: RNA processing > pre-mRNA splicing > spliceosome-associated non-snRNP MOS4-associated complex (MAC) > associated components
